extended VTC2 cycle

Organism: Zea mays CML322
Source: MaizeGDB_E2P2_CML322 E2P2 pathway table (computationally predicted pathway/genome database)

Identifier: PWY4FS-13
Pathway class: Sugar Degradation
Linked pathways: β-L-galactose 1-phosphate -> L-ascorbate biosynthesis I (L-galactose pathway)
Evidence in the reference record: author statement, experimental
References: PMID 17485667, 17950389

Summary (from the reference record of this pathway):
Ascorbate (vitamin C) is an important antioxidant and an enzyme cofactor. Higher plants and higher animals (but not humans) can synthesize ascorbate. Plants provide the major dietary vitamin C source for humans. The plant ascorbate biosynthesis pathways have only been recently proposed. They differ from what was found in mammals. About the different routes of ascorbate biosynthesis in plants: The existence of alternative routes in plants and the contribution of each route to ascorbate biosynthesis in vivo have been under debate. Wheeler et al originally proposed a so called linear L-galactose pathway (see L-ascorbate biosynthesis I (L-galactose pathway)) that will require PMI (phosphomannose isomerase), PMM (phosphomannomutase) and VTC1 (GDP-D-mannose pyrophosphorylase) among the others [PMID 9620799]. The failure of detecting PMI activity in many plants in the past has prompted the search for alternative routes and the subsequent proposal of the L-gulose pathway (see L-ascorbate biosynthesis II (L-gulose pathway)) [PMID 12954627], VTC2 cycle (see VTC2 cycle) [PMID 17485667], and extended VTC2 cycle (depicted here) [PMID 17950389]. However, the recent detection of PMI activity in Arabidopsis, the lower ascorbate contents observed in a PMI silencing line of tobacco, and conversely the higher ascorbate contents obtained in a PMI over-expressing line, and the lower ascorbate levels in the Arabidopsis VTC1 mutants all argue in favor of the linear L-galactose pathway (reviewed in [PMID 18824398]). Another controversial is on VTC2/VTC5. Two activities of VTC2 have been reported, GDP-L-galactose phosphorylase and GDP-L-galactose: hexose-1-P guanylyltransferase. One study suggested the major activity of VTC2 being the guanylyltransferase activity [PMID 17485667], whereas another study suggested phosphorylase being the major activity of VTC2 [PMID 17462988]. The guanylyltransferase activity is critical for the VTC2 cycle and the extended VTC2 cycle. Nonetheless, both activities lead to the formation of L-galactose-1-P, an intermediate in the L-galactose pathway. Arabidopsis double mutants of VTC2/VTC5 are seedling lethal, which can be rescued by supplementation with L-galactose [PMID 17877701]. It demonstrates that the L-galactose pathway is a critical source of ascorbate, at least in Arabidopsis. The extended VTC2 cycle, includes an extra yet unidentified enzyme in comparison with the VTC2 cycle. The putative GDP-D-mannose 2"-epimerase catalyzes the reversible conversion of GDP-D-glucose to GDP-D-mannose. GDP-D-glucose, that can be formed by VTC2, strongly inhibits the GDP-D-mannose 3",5"-epimerase, another enzyme in the VTC2 cycle. Thus, the conversion of the "toxic" GDP-D-glucose by the extended VTC2 cycle puts the pathway in favor over the original VTC2 cycle (reviewed in [PMID 17950389]). In addition, the extended VTC2 cycle can make direct use of D-glucose-1-P which is derived from photosynthesis. The intermediate GDP-sugars in ascorbate biosynthesis are also substrates for cell wall polysaccharides and protein glycosylation.

Reaction steps:
1. GDP-β-L-galactose + α-D-glucopyranose 1-phosphate => β-L-galactose 1-phosphate + GDP-α-D-glucose (EC 2.7.7.69; RXN4FS-13)
   enzyme: GDP-L-galactose/GDP-D-glucose: hexose 1-phosphate guanylyltransferase, encoded by Zm00025ab149710, Zm00025ab276220
   follows step 3
2. GDP-α-D-glucose => GDP-α-D-mannose (EC 5.1.3; RXN4FS-14)
   no enzyme is linked to this step in the database
3. GDP-α-D-mannose <=> GDP-β-L-galactose (EC 5.1.3.18; RXN-1882)
   enzyme: GDP-mannose 3,5-epimerase, encoded by Zm00025ab049960, Zm00025ab173950

Genes (4): Zm00025ab149710, Zm00025ab276220, Zm00025ab049960, Zm00025ab173950
